Glycerophospholipid metabolism - Cellulomonas shaoxiangyii
KEGG pathway celz00564
Organism: Cellulomonas shaoxiangyii (Prokaryotes > Bacteria > Actinomycetota > Cellulomonas)
Derived from the reference map by orthology, which does not show that the pathway is active here.
Class: Metabolism > Lipid metabolism

[Reactions]
Phosphatidate => CDP-diacylglycerol. CTP + Phosphatidate <=> Diphosphate + CDP-diacylglycerol (R01799, EC 2.7.7.41). Catalysed by phosphatidate cytidylyltransferase: E5225_10730.
sn-Glycero-3-phosphocholine => sn-Glycerol 3-phosphate + Choline. sn-Glycero-3-phosphocholine + H2O <=> Choline + sn-Glycerol 3-phosphate (R01030, EC 3.1.4.46). Catalysed by glycerophosphoryl diester phosphodiesterase: E5225_05470, E5225_05475.
sn-Glycerol 3-phosphate <=> Glycerone phosphate. sn-Glycerol 3-phosphate + NAD+ <=> Glycerone phosphate + NADH + H+ (R00842, EC 1.1.1.94). Catalysed by glycerol-3-phosphate dehydrogenase (NAD(P)+): E5225_06065.
1-Acyl-sn-glycerol 3-phosphate => Phosphatidate. Phosphatidate + CoA <=> 1-Acyl-sn-glycerol 3-phosphate + Acyl-CoA (R02241, EC 2.3.1.51). Catalysed by 1-acyl-sn-glycerol-3-phosphate acyltransferase: E5225_07420, E5225_08075.
sn-Glycerol 3-phosphate <=> Glycerone phosphate. sn-Glycerol 3-phosphate + NADP+ <=> Glycerone phosphate + NADPH + H+ (R00844, EC 1.1.1.94). Catalysed by glycerol-3-phosphate dehydrogenase (NAD(P)+): E5225_06065.
sn-Glycerol 3-phosphate <=> Glycerone phosphate. sn-Glycerol 3-phosphate + FAD <=> Glycerone phosphate + FADH2 (R00848, EC 1.1.5.3). Catalysed by glycerol-3-phosphate dehydrogenase: E5225_15005.
sn-Glycerol 3-phosphate => CDP-glycerol. CTP + sn-Glycerol 3-phosphate <=> Diphosphate + CDP-glycerol (R00856, EC 2.7.7.39). Catalysed by glycerol-3-phosphate cytidylyltransferase: E5225_13635.
sn-Glycero-3-phosphoethanolamine => Ethanolamine + sn-Glycerol 3-phosphate. sn-Glycero-3-phosphoethanolamine + H2O <=> Ethanolamine + sn-Glycerol 3-phosphate (R01470, EC 3.1.4.46). Catalysed by glycerophosphoryl diester phosphodiesterase: E5225_05470, E5225_05475.
CDP-diacylglycerol => Phosphatidylglycerophosphate. CDP-diacylglycerol + sn-Glycerol 3-phosphate <=> CMP + Phosphatidylglycerophosphate (R01801, EC 2.7.8.5). Catalysed by CDP-diacylglycerol---glycerol-3-phosphate 3-phosphatidyltransferase: E5225_08985, pgsA (E5225_10570).
CDP-diacylglycerol + Phosphatidylglycerol => Cardiolipin. Phosphatidylglycerol + CDP-diacylglycerol <=> Cardiolipin + CMP (R02030, EC 2.7.8.41). Catalysed by cardiolipin synthase (CMP-forming): E5225_08460.
